Protein biosynthesis > organelle machinery > mitochondrial ribosome biogenesis > small ribosomal subunit proteome > component mS47
Glycine max, MapMan bin assignment (MapMan store resource 533)

Identifier: 17.6.1.3.26
Parent bin: Protein biosynthesis > organelle machinery > mitochondrial ribosome biogenesis > small ribosomal subunit proteome

Genes assigned to this bin (2):
- LOC100790810 (3-hydroxyisobutyryl-CoA hydrolase-like protein 2, mitochondrial)
- LOC100808892 (enoyl-CoA hydratase-like)
